# Carotenoid biosynthesis - Bacillus shivajii
KEGG pathway bshi00906
Organism: Bacillus shivajii (Prokaryotes > Bacteria > Bacilli > Bacillus)
Genes are placed on KEGG's reference pathway by orthology. The organism may not use every step.
Only part of this genome's gene assignments is listed here.
Class: Metabolism > Metabolism of terpenoids and polyketides

[Reactions]
15-cis-Phytoene => all-trans-Phytofluene. 15-cis-Phytoene + Acceptor <=> all-trans-Phytofluene + Reduced acceptor (R09692, EC 1.3.99.28, 1.3.99.29, 1.3.99.31). Catalysed by phytoene desaturase: crtI (LGQ02_07965).
all-trans-Phytofluene => all-trans-zeta-Carotene. all-trans-Phytofluene + Acceptor <=> all-trans-zeta-Carotene + Reduced acceptor (R04787, EC 1.3.99.28, 1.3.99.29, 1.3.99.31). Catalysed by phytoene desaturase: crtI.
all-trans-zeta-Carotene => all-trans-Neurosporene. all-trans-zeta-Carotene + Reduced acceptor + Oxygen <=> all-trans-Neurosporene + 2 H2O + Acceptor (R04798, EC 1.3.99.26, 1.3.99.28, 1.3.99.31). Catalysed by phytoene desaturase: crtI.
all-trans-Neurosporene => Lycopene. all-trans-Neurosporene + Reduced acceptor + Oxygen <=> Lycopene + Acceptor + 2 H2O (R04800, EC 1.3.99.26, 1.3.99.31). Catalysed by phytoene desaturase: crtI.
